Organism: Lishizhenia tianjinensis. Proteins placed by automatic annotation (unreviewed entries).

Sub-pathway: CoA from (R)-pantothenate
Step 1 of 5: pantothenate kinase (EC 2.7.1.33). Genes: coaX (SAMN05216474_1726, A0A1I6ZY87)
  (R)-pantothenate + ATP = (R)-4'-phosphopantothenate + ADP + H(+) [RHEA:16373]
Step 3 of 5: phosphopantothenoylcysteine decarboxylase (EC 4.1.1.36); phosphopantothenate--cysteine ligase (CTP) (EC 6.3.2.5). Genes: coaBC (SAMN05216474_1362, A0A1I6Z1Q4)
  N-[(R)-4-phosphopantothenoyl]-L-cysteine + H(+) = (R)-4'-phosphopantetheine + CO2 [RHEA:16793]
  (R)-4'-phosphopantothenate + L-cysteine + CTP = N-[(R)-4-phosphopantothenoyl]-L-cysteine + CMP + diphosphate + H(+) [RHEA:19397]
Step 4 of 5: pantetheine-phosphate adenylyltransferase (EC 2.7.7.3). Genes: coaD (SAMN05216474_0873, A0A1I6YG51)
  (R)-4'-phosphopantetheine + ATP + H(+) = 3'-dephospho-CoA + diphosphate [RHEA:19801]
Step 5 of 5: dephospho-CoA kinase (EC 2.7.1.24). Genes: coaE (SAMN05216474_1011, A0A1I6YLY8)
  3'-dephospho-CoA + ATP = ADP + CoA + H(+) [RHEA:18245]

Pathway: coenzyme A biosynthesis (cofactor biosynthesis) in Lishizhenia tianjinensis.
